# Thyroid hormone synthesis - Capricornis sumatraensis (Sumatran serow)
KEGG pathway csum04918
Organism: Capricornis sumatraensis (Sumatran serow) (Eukaryotes > Animals > Mammals > Artiodactyla)
The steps and any description are KEGG's general ones. This genome's genes are matched to them by orthology.
Class: Organismal Systems > Endocrine system

## Interactions and regulation (reference wiring, genes placed by orthology)
* Key: -> activation, -| inhibition, => induced expression, =| repressed expression, --- binding, -+- dissociation, ..> indirect effect, -/- lost interaction, ... state change.
* TSHB/CGA -> TSHR
* TSHR -> GNAS/138091473 [GNAS]; GNAQ
* GNAQ -> PLCB2 group (PLCB2, PLCB3, PLCB1, PLCB4)
* PLCB2 group -> Diacylglycerol; D-myo-Inositol 1,4,5-trisphosphate
* D-myo-Inositol 1,4,5-trisphosphate -> ITPR1/ITPR2/ITPR3
* Diacylglycerol -> PRKCA/PRKCB/PRKCG
* PRKCA/PRKCB/PRKCG -> PAX8; CREB1 group (CREB1, ATF2, ATF4, CREB3L4, CREB3L2, CREB3, CREB3L3, CREB3L1, CREB5, ATF6B)
* CREB1 group => TG
* PAX8 => TG
* GNAS/138091473 [GNAS] -> ADCY1 group (ADCY1, ADCY2, ADCY3, ADCY4, ADCY5, ADCY6, ADCY7, ADCY8, ADCY9)
* ADCY1 group -> 3',5'-Cyclic AMP
* 3',5'-Cyclic AMP -> PRKACB/PRKACA
* PRKACB/PRKACA -> PAX8; CREB1 group
* 138084763 [ASGR1] --- TG
* DUOXA2 -> DUOX2/DUOX1
* 3-Iodo-L-tyrosine --- TG
* 3,5-Diiodo-L-tyrosine --- TG
* Triiodothyronine --- TG
* Thyroxine --- TG
* LRP2 --- TG

## Genes
* GSR (138078195): glutathione reductase (NADPH) [K00383; EC 1.8.1.7]
* TPO (138080824): thyroid peroxidase [K00431; EC 1.11.1.8]
* GPX6 (138069313): glutathione peroxidase [K00432; EC 1.11.1.9]
* GPX5 (138069314): glutathione peroxidase [K00432; EC 1.11.1.9]
* GPX2 (138073461): glutathione peroxidase [K00432; EC 1.11.1.9]
* GPX7 (138073911): glutathione peroxidase [K00432; EC 1.11.1.9]
* GPX3 (138085468): glutathione peroxidase [K00432; EC 1.11.1.9]
* GPX1 (138087234): glutathione peroxidase [K00432; EC 1.11.1.9]
* GPX8 (138094594): glutathione peroxidase [K00432; EC 1.11.1.9]
* FXYD2 (138092377): sodium/potassium-transporting ATPase subunit gamma (FXYD domain-containing ion transport regulator 2) [K01538]
* ATP1A1 (138073115): sodium/potassium-transporting ATPase subunit alpha [K01539; EC 7.2.2.13]
* 138074251: sodium/potassium-transporting ATPase subunit alpha [K01539; EC 7.2.2.13]
* 138074429: sodium/potassium-transporting ATPase subunit alpha [K01539; EC 7.2.2.13]
* ATP1A3 (138096817): sodium/potassium-transporting ATPase subunit alpha [K01539; EC 7.2.2.13]
* ATP1B4 (138071456): sodium/potassium-transporting ATPase subunit beta [K01540]
* ATP1B3 (138083234): sodium/potassium-transporting ATPase subunit beta [K01540]
* ATP1B2 (138084234): sodium/potassium-transporting ATPase subunit beta [K01540]
* ATP1B1 (138090347): sodium/potassium-transporting ATPase subunit beta [K01540]
* PRKCA (138084383): classical protein kinase C alpha type [K02677; EC 2.7.11.13]
* TSHR (138073445): thyrotropin receptor [K04249]
* PRKACB (138071678): protein kinase A [K04345; EC 2.7.11.11]
* PRKACA (138085928): protein kinase A [K04345; EC 2.7.11.11]
* ATF4 (138078201): cyclic AMP-dependent transcription factor ATF-4 [K04374]
* ATF2 (138077037): cyclic AMP-dependent transcription factor ATF-2 [K04450]
* GNAS (138091471): guanine nucleotide-binding protein G(s) subunit alpha [K04632]
* 138091473: guanine nucleotide-binding protein G(s) subunit alpha [K04632]
* GNAQ (138080830): guanine nucleotide-binding protein G(q) subunit alpha [K04634]
* ITPR1 (138086972): inositol 1,4,5-triphosphate receptor type 1 [K04958]
* ITPR2 (138077868): inositol 1,4,5-triphosphate receptor type 2 [K04959]
* ITPR3 (138069408): inositol 1,4,5-triphosphate receptor type 3 [K04960]
* TSHB (138074376): thyrotropin subunit beta [K05251]
* PLCB2 (138074402): phosphatidylinositol phospholipase C, beta [K05858; EC 3.1.4.11]
* PLCB3 (138082666): phosphatidylinositol phospholipase C, beta [K05858; EC 3.1.4.11]
* PLCB1 (138091567): phosphatidylinositol phospholipase C, beta [K05858; EC 3.1.4.11]
* PLCB4 (138091774): phosphatidylinositol phospholipase C, beta [K05858; EC 3.1.4.11]
* CREB1 (138076473): cyclic AMP-responsive element-binding protein 1 [K05870]
* LRP2 (138076274): low density lipoprotein-related protein 2 [K06233]
* ADCY1 (138080288): adenylate cyclase 1 [K08041; EC 4.6.1.1]
* ADCY2 (138094475): adenylate cyclase 2 [K08042; EC 4.6.1.1]
* ADCY3 (138072909): adenylate cyclase 3 [K08043; EC 4.6.1.1]
* ADCY4 (138072361): adenylate cyclase 4 [K08044; EC 4.6.1.1]
* ADCY5 (138086099): adenylate cyclase 5 [K08045; EC 4.6.1.1]
* ADCY6 (138079008): adenylate cyclase 6 [K08046; EC 4.6.1.1]
* ADCY7 (138096291): adenylate cyclase 7 [K08047; EC 4.6.1.1]
* ADCY8 (138088430): adenylate cyclase 8 [K08048; EC 4.6.1.1]
* ADCY9 (138076827): adenylate cyclase 9 [K08049; EC 4.6.1.1]
* CANX (138086396): (RefSeq) calnexin [K08054]
* CGA (138089885): glycoprotein hormones alpha chain [K08522]
* CREB5 (138079945): cyclic AMP-responsive element-binding protein 5 [K09047]
* CREB3L4 (138074071): cyclic AMP-responsive element-binding protein 3 [K09048]
* CREB3L2 (138080153): cyclic AMP-responsive element-binding protein 3 [K09048]
* CREB3 (138081377): cyclic AMP-responsive element-binding protein 3 [K09048]
* CREB3L3 (138085766): cyclic AMP-responsive element-binding protein 3 [K09048]
* CREB3L1 (138092475): cyclic AMP-responsive element-binding protein 3 [K09048]
* ATF6B (138069706): cyclic AMP-dependent transcription factor ATF-6 beta [K09049]
* PAX8 (138075036): paired box protein 8 [K09293]
* NKX2-1 (138095530): homeobox protein Nkx-2.1 [K09342]
* FOXE3 (138074595): forkhead box protein E [K09398]
* FOXE1 (138081518): forkhead box protein E [K09398]
* HSP90B1 (138079245): (RefSeq) endoplasmin [K09487]
* HSPA5 (138091307): (RefSeq) endoplasmic reticulum chaperone BiP [K09490; EC 5.6.1.10]
* PDIA4 (138079636): (RefSeq) protein disulfide-isomerase A4 [K09582; EC 5.3.4.1]
* 138084763: asialoglycoprotein receptor 1 [K10063]
* TG (138088621): thyroglobulin [K10809]
* DUOX2 (138074373): dual oxidase [K13411; EC 1.6.3.1, 1.11.1.-]
* DUOX1 (138074387): dual oxidase [K13411; EC 1.6.3.1, 1.11.1.-]
* SLC26A4 (138080123): solute carrier family 26 (sodium-independent chloride/iodide transporter), member 4 [K14702]
* IYD (138089682): iodotyrosine deiodinase [K17231; EC 1.21.1.1]
* DUOXA2 (138072863): dual oxidase maturation factor 2 [K17232]
* PRKCB (138077147): classical protein kinase C beta type [K19662; EC 2.7.11.13]
* PRKCG (138095850): classical protein kinase C gamma type [K19663; EC 2.7.11.13]
* TTR (138097606): transthyretin [K20731]
* SERPINA7 (138071138): thyroxine-binding globulin [K20734]
